One subsystem of EMBL GEMs Lactobacillus floricola DSM 23037 JCM 16512, a genome-scale metabolic model of Lactobacillus floricola DSM 23037 JCM 16512: 49 reactions and 26 genes.
The model file names no subsystems; reactions are grouped by the subsystem or pathway that their identifiers have in BiGG, VMH, KEGG or MetaCyc, so a group may be only a fragment of its pathway.

- 7,8-Dihydrofolate + H+ + NADPH <-> NADP+ + 5,6,7,8-Tetrahydrofolate in the cytosol. Dihydrofolate reductase (EC 1.5.1.3), encoded by WP_056974992.1.
- Oxidized glutathione + H+ + NADPH <-> 2 Reduced glutathione + NADP+ in the cytosol. Glutathione oxidoreductase (EC 1.8.1.7), encoded by WP_056974155.1 or WP_056974156.1.
- ATP + GTP -> AMP + Guanosine 3'-diphosphate 5'-triphosphate + H+ in the cytosol. GTP diphosphokinase (EC 2.7.6.5), encoded by WP_056974368.1 or WP_056975091.1.
- Guanosine 3'-diphosphate 5'-triphosphate + H2O -> GTP + Diphosphate in the cytosol. Guanosine 3'-diphosphate 5'-triphosphate 3'-diphosphatase (EC 3.1.7.2), no gene assigned.
- 4-Amino-5-hydroxymethyl-2-methylpyrimidine + ATP -> 4-Amino-2-methyl-5-phosphomethylpyrimidine + ADP + H+ in the cytosol. Hydroxymethylpyrimidine kinase (ATP) (EC 2.7.1.49), encoded by WP_056973987.1.
- 4-Amino-2-methyl-5-phosphomethylpyrimidine + ATP -> 2-Methyl-4-amino-5-hydroxymethylpyrimidine diphosphate + ADP in the cytosol. Phosphomethylpyrimidine kinase (EC 2.7.4.7), encoded by WP_056973987.1.
- 2-Methyl-4-amino-5-hydroxymethylpyrimidine diphosphate + 4-Methyl-5-(2-phosphoethyl)-thiazole + H+ -> Diphosphate + Thiamin monophosphate in the cytosol. Thiamine-phosphate diphosphorylase (EC 2.5.1.3), no gene assigned.
- ATP + Thiamin monophosphate -> ADP + Thiamine diphosphate in the cytosol. Thiamine-phosphate kinase (EC 2.7.4.16), no gene assigned.
- Chorismate <-> Isochorismate in the cytosol. Isochorismate synthase (EC 5.4.4.2), no gene assigned.
- Isopentenyl diphosphate <-> Dimethylallyl diphosphate in the cytosol. Isopentenyl-diphosphate D-isomerase (EC 5.3.3.2), encoded by WP_056975061.1.
- Dimethylallyl diphosphate + Isopentenyl diphosphate -> Geranyl diphosphate + Diphosphate in the cytosol. Dimethylallyltranstransferase (EC 2.5.1.1), encoded by WP_082618875.1.
- Geranyl diphosphate + Isopentenyl diphosphate -> Farnesyl diphosphate + Diphosphate in the cytosol. Geranyltranstransferase (EC 2.5.1.10), encoded by WP_056974651.1 or WP_082618875.1.
- Farnesyl diphosphate + 5 Isopentenyl diphosphate -> All-trans-Octaprenyl diphosphate + 5 Diphosphate in the cytosol. Octaprenyl pyrophosphate synthase (EC 2.5.1.90), no gene assigned.
- 1,4-Dihydroxy-2-naphthoate + All-trans-Octaprenyl diphosphate -> 2-Demethylmenaquinone 8 + CO2 + H+ + Diphosphate in the cytosol. 1,4-dihydroxy-2-naphthoate octaprenyltransferase, no gene assigned.
- 3-Methyl-2-oxobutanoate + H2O + 5,10-Methylenetetrahydrofolate -> 2-Dehydropantoate + 5,6,7,8-Tetrahydrofolate in the cytosol. 3-methyl-2-oxobutanoate hydroxymethyltransferase (EC 2.1.2.11), no gene assigned.
- 2-Dehydropantoate + H+ + NADPH -> NADP+ + (R)-Pantoate in the cytosol. 2-dehydropantoate 2-reductase (EC 1.1.1.169), encoded by WP_056974777.1.
- Beta-Alanine + ATP + (R)-Pantoate -> AMP + H+ + (R)-Pantothenate + Diphosphate in the cytosol. Pantothenate synthase (EC 6.3.2.1), no gene assigned.
- ATP + (R)-Pantothenate -> D-4'-Phosphopantothenate + ADP + H+ in the cytosol. Pantothenate kinase (EC 2.7.1.33), encoded by WP_056974261.1.
- H2O + NAD+ -> AMP + 2 H+ + NMN in the cytosol. NAD diphosphatase (EC 3.6.1.9), encoded by WP_056974327.1.
- ATP + H+ + NMN -> NAD+ + Diphosphate in the cytosol. Nicotinamide-nucleotide adenylyltransferase (EC 2.7.7.18), encoded by WP_056975204.1.
- ATP + NAD+ -> ADP + H+ + NADP+ in the cytosol. NAD kinase (EC 2.7.1.23), encoded by WP_056974369.1.
- H2O + NADP+ -> NAD+ + Phosphate in the cytosol. NADP phosphatase (EC 3.1.3.-), no gene assigned.
- ATP + Deamino-NAD+ + Ammonium -> AMP + H+ + NAD+ + Diphosphate in the cytosol. NAD synthase (nh3) (EC 6.3.1.5), encoded by WP_056974318.1.
- H2O + Nicotinamide -> Nicotinate + Ammonium in the cytosol. Nicotinamidase (EC 3.5.1.19), no gene assigned.
- N-((R)-4-Phosphopantothenoyl)-L-cysteine + H+ -> CO2 + Pantetheine 4'-phosphate in the cytosol. Phosphopantothenoylcysteine decarboxylase (EC 4.1.1.36), no gene assigned.
- ATP + H+ + Pantetheine 4'-phosphate -> Dephospho-CoA + Diphosphate in the cytosol. Pantetheine-phosphate adenylyltransferase (EC 2.7.7.3), encoded by WP_056974939.1.
- ATP + Dephospho-CoA -> ADP + CoA + H+ in the cytosol. Dephospho-CoA kinase (EC 2.7.1.24), encoded by WP_056975214.1.
- ATP + Riboflavin -> ADP + FMN + H+ in the cytosol. Riboflavin kinase (EC 2.7.1.26), encoded by WP_056975103.1.
- ATP + FMN + H+ -> FAD + Diphosphate in the cytosol. FMN adenylyltransferase (EC 2.7.7.2), encoded by WP_056975103.1.
- FMN + H+ + NADH -> Reduced FMN + NAD+ in the cytosol. FMN reductase (EC 1.5.1.42), encoded by WP_056974981.1.
- 2-Succinyl-6-hydroxy-2,4-cyclohexadiene-1-carboxylate -> H2O + O-Succinylbenzoate in the cytosol. O-succinylbenzoate-CoA synthase (EC 4.2.1.113), no gene assigned.
- ATP + CoA + O-Succinylbenzoate -> AMP + Diphosphate + O-Succinylbenzoyl-CoA in the cytosol. O-succinylbenzoate-CoA ligase (EC 6.2.1.26), no gene assigned.
- O-Succinylbenzoyl-CoA -> CoA + 1,4-Dihydroxy-2-naphthoate in the cytosol. Naphthoate synthase (EC 4.1.3.36), no gene assigned.
- S-Adenosyl-L-methionine + NADPH + L-Tyrosine -> P-Cresol + 5'-Deoxyadenosine + Dehydroglycine + H+ + L-Methionine + NADP+ in the cytosol. Tyrosine lyase (EC 4.1.99.19), no gene assigned.
- 5'-Deoxyadenosine + H2O -> 5'-deoxyribose + Adenine in the cytosol. 5'-deoxyadenosine nuclosidase, encoded by WP_056974926.1.
- ATP + Dehydroglycine + 1-deoxy-D-xylulose 5-phosphate + H+ + IscS with bound sulfur + NADPH -> 4-Methyl-5-(2-phosphoethyl)-thiazole + AMP + CO2 + 2 H2O + IscS sulfur acceptor protein + NADP+ + Diphosphate in the cytosol. Thiazole phosphate synthesis, no gene assigned.
- L-Cysteine + IscS sulfur acceptor protein -> L-Alanine + IscS with bound sulfur in the cytosol. ISC Cysteine desulfuration, encoded by WP_082618861.1.
- L-Alanine + Pyridoxal 5'-phosphate -> Pyridoxamine 5'-phosphate + Pyruvate in the cytosol. Alanine transaminase, encoded by WP_056974880.1.
- H2O + Pyridoxamine 5'-phosphate -> Phosphate + Pyridoxamine in the cytosol. Hypothetical enyme (EC 3.1.3.74), encoded by WP_056974399.1.
- ATP + Pyridoxamine -> ADP + H+ + Pyridoxamine 5'-phosphate in the cytosol. Pyridoxamine kinase (EC 2.7.1.35), no gene assigned.
- H2O + O2 + Pyridoxamine 5'-phosphate -> Hydrogen peroxide + Ammonium + Pyridoxal 5'-phosphate in the cytosol. Pyridoxamine 5'-phosphate oxidase (EC 1.4.3.5), no gene assigned.
- D-Alanine + Pyridoxal 5'-phosphate -> Pyridoxamine 5'-phosphate + Pyruvate in the cytosol. D-alanine transaminase, encoded by WP_056974880.1.
- Glyceraldehyde 3-phosphate + H+ + Pyruvate -> CO2 + 1-deoxy-D-xylulose 5-phosphate in the cytosol. 1-deoxy-D-xylulose 5-phosphate synthase (EC 2.2.1.7), no gene assigned.
- H2O + Pyridoxal 5'-phosphate -> Phosphate + Pyridoxal in the cytosol. Pyridoxal 5-phosphate phosphatase (EC 3.1.3.74), encoded by WP_056974399.1 or WP_056974831.1 or WP_056975070.1.
- ATP + Pyridoxal -> ADP + H+ + Pyridoxal 5'-phosphate in the cytosol. Pyridoxal kinase (EC 2.7.1.35), no gene assigned.
- 4-Hydroxy-L-threonine + ATP -> ADP + H+ + O-Phospho-4-hydroxy-L-threonine in the cytosol. 4-Hydroxy-L-threonine kinase (EC 2.7.1), no gene assigned.
- H2O + O-Phospho-4-hydroxy-L-threonine -> 4-Hydroxy-L-threonine + Phosphate in the cytosol. 4-Hydroxy-L-threonine synthase (EC 4.2.3.1), encoded by WP_056974743.1.
- H2O + Pyridoxine 5'-phosphate -> Phosphate + Pyridoxine in the cytosol. Pyridoxine 5-phosphate phosphatase (EC 3.1.3.74), encoded by WP_056974399.1 or WP_056974831.1.
- ATP + Pyridoxine -> ADP + H+ + Pyridoxine 5'-phosphate in the cytosol. Pyridoxine kinase (EC 2.7.1.35), no gene assigned.

Genes: WP_056974743.1, WP_056974926.1, WP_056974880.1, WP_056974992.1, WP_082618875.1, WP_056975214.1, WP_056974777.1, WP_056975103.1, WP_056974981.1, WP_056974651.1, WP_056974155.1, WP_056974156.1, WP_056974368.1, WP_056975091.1, WP_056973987.1, WP_056974399.1, WP_082618861.1, WP_056975061.1, WP_056974327.1, WP_056974369.1, WP_056974318.1, WP_056975204.1, WP_056974831.1, WP_056974261.1, WP_056974939.1, WP_056975070.1

Subsystem: Cofactor and Prosthetic Group Biosynthesis